Organism: Chitinasiproducens palmae. Proteins placed by automatic annotation (unreviewed entries).

Sub-pathway: D-ribose 5-phosphate from D-ribulose 5-phosphate (non-oxidative stage)
Step 1 of 1: ribose-5-phosphate isomerase (EC 5.3.1.6). Genes: rpiA (SAMN05216551_103142, A0A1H2PM45)
  aldehydo-D-ribose 5-phosphate = D-ribulose 5-phosphate [RHEA:14657]

Sub-pathway: D-glyceraldehyde 3-phosphate and beta-D-fructose 6-phosphate from D-ribose 5-phosphate and D-xylulose 5-phosphate (non-oxidative stage)
Step 2 of 3: transaldolase (EC 2.2.1.2). Genes: tal (SAMN05216551_11444, A0A1H2PUP4)
  D-sedoheptulose 7-phosphate + D-glyceraldehyde 3-phosphate = D-erythrose 4-phosphate + beta-D-fructose 6-phosphate [RHEA:17053]

Sub-pathway: D-ribulose 5-phosphate from D-glucose 6-phosphate (oxidative stage)
Step 1 of 3: glucose-6-phosphate dehydrogenase (NADP(+)) (EC 1.1.1.49); glucose-6-phosphate dehydrogenase [NAD(P)(+)] (EC 1.1.1.363). Genes: zwf (SAMN05216551_103262, A0A1H2PMN3)
  D-glucose 6-phosphate + NADP(+) = 6-phospho-D-glucono-1,5-lactone + NADPH + H(+) [RHEA:15841]
Step 2 of 3: 6-phosphogluconolactonase (EC 3.1.1.31). Genes: pgl (SAMN05216551_103261, A0A1H2PMD1)
  6-phospho-D-glucono-1,5-lactone + H2O = 6-phospho-D-gluconate + H(+) [RHEA:12556]

Not placed at a step:
Other members. Genes: SAMN05216551_109221 (A0A1H2PSF4)

Pathway: pentose phosphate pathway (carbohydrate degradation) in Chitinasiproducens palmae.
